Organism: Cucumis sativus
Source: MapMan bin assignment (MapMan store resource 536)

Genes assigned to this bin (1):
- csav3_6g047040

MapMan bin: RNA processing > RNA modification > mRNA methylation > N6-methyladenosine demethylation > demethylase (ALKBH9)
Identifier: 16.2.5.3.1
Parent bin: RNA processing > RNA modification > mRNA methylation > N6-methyladenosine demethylation
